Organism: Cereibacter changlensis JA139. Proteins placed by automatic annotation (unreviewed entries).

Sub-pathway: sulfite from sulfate
Step 1 of 3: sulfate adenylyltransferase (EC 2.7.7.4). Genes: cysD (C5F48_12720, A0A2T4JTW9)
  sulfate + ATP + H(+) = adenosine 5'-phosphosulfate + diphosphate [RHEA:18133]
Step 1 of 3: sulfate adenylyltransferase (EC 2.7.7.4); adenylyl-sulfate kinase (EC 2.7.1.25). Genes: cysN (C5F48_12715, A0A2T4JTX7)
  sulfate + ATP + H(+) = adenosine 5'-phosphosulfate + diphosphate [RHEA:18133]
  adenosine 5'-phosphosulfate + ATP = 3'-phosphoadenylyl sulfate + ADP + H(+) [RHEA:24152]

Pathway: hydrogen sulfide biosynthesis (sulfur metabolism) in Cereibacter changlensis JA139.
